Organism: Homo sapiens

Predicted complexes listed under this subunit:
1. [this subunit], PIM3, SDCBP2 [hu.MAP2]

Subunit: PIM1